EMBL GEMs Desulfitobacterium metallireducens DSM 15288 853 15A: Methylglyoxal Metabolism
Organism: Desulfitobacterium metallireducens DSM 15288 853 15A
4 reactions and 6 genes.
The model file names no subsystems; reactions are grouped by the subsystem or pathway that their identifiers have in BiGG, VMH, KEGG or MetaCyc, so a group may be only a fragment of its pathway.

1. Methylglyoxal synthase, EC 4.2.3.3
   Dihydroxyacetone phosphate => Methylglyoxal + Phosphate  (cytosol)
   Genes: WP_006714938.1 (can also be spontaneous)

2. D-Lactaldehyde:NAD+ 1-oxidoreductase, EC 1.1.1.79
   H+ + Methylglyoxal + Nicotinamide adenine dinucleotide - reduced => D-Lactaldehyde + Nicotinamide adenine dinucleotide  (cytosol)
   Genes: WP_084553172.1

3. Lactoylglutathione lyase, EC 4.4.1.5
   Reduced glutathione + Methylglyoxal => (R)-S-Lactoylglutathione  (cytosol)
   Genes: WP_006716747.1 or WP_041483958.1

4. Hydroxyacylglutathione hydrolase, EC 3.1.2.6
   H2O + (R)-S-Lactoylglutathione => Reduced glutathione + H+ + D-Lactate  (cytosol)
   Genes: WP_006715028.1 or WP_006715997.1